# SapurV1A.0158s0220 targets

Organism: Salix purpurea
Source: PlantRegMap
Method: promoter motif matches that lie in conserved elements or pass the FunTFBS conservation filter

Targets with a functional binding site (FunTFBS) (74):
SapurV1A.0003s0450, SapurV1A.0004s1300, SapurV1A.0010s1070, SapurV1A.0015s0260, SapurV1A.0019s0610, SapurV1A.0019s1040, SapurV1A.0029s0600, SapurV1A.0037s0190, SapurV1A.0039s0680, SapurV1A.0041s0420, SapurV1A.0043s0170, SapurV1A.0045s0380, SapurV1A.0051s0400, SapurV1A.0052s0110, SapurV1A.0054s0320, SapurV1A.0057s0590, SapurV1A.0060s0700, SapurV1A.0069s0420, SapurV1A.0080s0410, SapurV1A.0084s0360, SapurV1A.0086s0300, SapurV1A.0108s0340, SapurV1A.0114s0030, SapurV1A.0115s0140, SapurV1A.0117s0470,
SapurV1A.0125s0150, SapurV1A.0155s0170, SapurV1A.0162s0390, SapurV1A.0184s0310, SapurV1A.0186s0250, SapurV1A.0189s0170, SapurV1A.0243s0490, SapurV1A.0260s0120, SapurV1A.0279s0360, SapurV1A.0281s0310, SapurV1A.0311s0060, SapurV1A.0321s0100, SapurV1A.0321s0310, SapurV1A.0326s0340, SapurV1A.0350s0190, SapurV1A.0350s0220, SapurV1A.0350s0230, SapurV1A.0354s0210, SapurV1A.0365s0200, SapurV1A.0382s0210, SapurV1A.0400s0020, SapurV1A.0438s0160, SapurV1A.0498s0150, SapurV1A.0500s0150, SapurV1A.0510s0020,
SapurV1A.0615s0200, SapurV1A.0631s0080, SapurV1A.0670s0160, SapurV1A.0678s0080, SapurV1A.0685s0020, SapurV1A.0715s0010, SapurV1A.0806s0030, SapurV1A.0879s0060, SapurV1A.0953s0090, SapurV1A.0964s0090, SapurV1A.1089s0020, SapurV1A.1120s0020, SapurV1A.1124s0150, SapurV1A.1159s0070, SapurV1A.1186s0020, SapurV1A.1203s0020, SapurV1A.1211s0050, SapurV1A.1523s0070, SapurV1A.1835s0070, SapurV1A.2090s0010, SapurV1A.2398s0010, SapurV1A.2926s0020, SapurV1A.2954s0020, SapurV1A.3006s0010

Targets with a motif in a conserved element (174):
SapurV1A.0039s0360, SapurV1A.0102s0370, SapurV1A.2804s0010, SapurV1A.1134s0020, SapurV1A.0277s0180, SapurV1A.0035s0810, SapurV1A.0458s0230, SapurV1A.0230s0100, SapurV1A.0077s0100, SapurV1A.0930s0150, SapurV1A.3077s0010, SapurV1A.0214s0450, SapurV1A.0411s0170, SapurV1A.0116s0260, SapurV1A.0018s0460, SapurV1A.0919s0110, SapurV1A.2954s0010, SapurV1A.0016s0600, SapurV1A.0155s0330, SapurV1A.5757s0010, SapurV1A.0361s0290, SapurV1A.0112s0280, SapurV1A.0021s0280, SapurV1A.0007s1050, SapurV1A.1875s0010,
SapurV1A.0236s0230, SapurV1A.0055s0250, SapurV1A.0083s0150, SapurV1A.0154s0260, SapurV1A.0017s0310, SapurV1A.0654s0070, SapurV1A.0167s0020, SapurV1A.0418s0260, SapurV1A.0111s0080, SapurV1A.0029s0560, SapurV1A.0372s0250, SapurV1A.0013s0520, SapurV1A.0638s0010, SapurV1A.0289s0390, SapurV1A.0237s0010, SapurV1A.1114s0110, SapurV1A.0643s0180, SapurV1A.0437s0020, SapurV1A.0077s0180, SapurV1A.0004s0010, SapurV1A.0977s0060, SapurV1A.0197s0130, SapurV1A.0902s0150, SapurV1A.0458s0070, SapurV1A.0094s0470,
SapurV1A.0143s0210, SapurV1A.3860s0010, SapurV1A.0001s0830, SapurV1A.0379s0160, SapurV1A.0050s0500, SapurV1A.0130s0070, SapurV1A.0486s0140, SapurV1A.0500s0080, SapurV1A.0505s0030, SapurV1A.0573s0210, SapurV1A.0254s0060, SapurV1A.0347s0100, SapurV1A.0088s0420, SapurV1A.0230s0070, SapurV1A.0186s0530, SapurV1A.0045s0680, SapurV1A.1350s0040, SapurV1A.0087s0130, SapurV1A.0306s0130, SapurV1A.0662s0040, SapurV1A.0013s0770, SapurV1A.0511s0140, SapurV1A.0197s0190, SapurV1A.0008s0760, SapurV1A.0681s0090,
SapurV1A.0289s0280, SapurV1A.0213s0400, SapurV1A.0012s0350, SapurV1A.0006s0920, SapurV1A.0158s0180, SapurV1A.0243s0070, SapurV1A.2209s0010, SapurV1A.0122s0400, SapurV1A.1662s0020, SapurV1A.0149s0040, SapurV1A.0442s0250, SapurV1A.0132s0110, SapurV1A.1214s0020, SapurV1A.1203s0010, SapurV1A.0052s0580, SapurV1A.1148s0080, SapurV1A.0938s0040, SapurV1A.1044s0110, SapurV1A.0596s0190, SapurV1A.1249s0090, SapurV1A.0350s0200, SapurV1A.0003s0420, SapurV1A.1523s0060, SapurV1A.0259s0130, SapurV1A.1589s0030,
SapurV1A.0418s0250, SapurV1A.0049s0200, SapurV1A.0101s0460, SapurV1A.0499s0010, SapurV1A.0788s0160, SapurV1A.0604s0190, SapurV1A.1148s0070, SapurV1A.0213s0440, SapurV1A.0791s0120, SapurV1A.2621s0030, SapurV1A.0289s0030, SapurV1A.0376s0140, SapurV1A.0032s0640, SapurV1A.1023s0080, SapurV1A.0039s0370, SapurV1A.0125s0260, SapurV1A.0055s0020, SapurV1A.0117s0150, SapurV1A.0061s0430, SapurV1A.0231s0130, SapurV1A.0070s0740, SapurV1A.0261s0250, SapurV1A.0032s0250, SapurV1A.0620s0140, SapurV1A.0486s0210,
SapurV1A.0459s0080, SapurV1A.1925s0050, SapurV1A.0451s0010, SapurV1A.0295s0380, SapurV1A.0180s0260, SapurV1A.0154s0060, SapurV1A.0281s0260, SapurV1A.0875s0050, SapurV1A.1404s0040, SapurV1A.0878s0090, SapurV1A.0004s0020, SapurV1A.2162s0020, SapurV1A.0252s0400, SapurV1A.0845s0190, SapurV1A.0507s0260, SapurV1A.2735s0030, SapurV1A.0482s0070, SapurV1A.0250s0370, SapurV1A.0061s0310, SapurV1A.0005s0690, SapurV1A.1110s0010, SapurV1A.0848s0020, SapurV1A.3185s0010, SapurV1A.0420s0190, SapurV1A.0019s0900,
SapurV1A.0103s0290, SapurV1A.0001s0490, SapurV1A.1657s0070, SapurV1A.1095s0070, SapurV1A.0077s0050, SapurV1A.2209s0020, SapurV1A.0353s0100, SapurV1A.0023s0130, SapurV1A.0213s0430, SapurV1A.3102s0020, SapurV1A.0017s0040, SapurV1A.0619s0110, SapurV1A.1243s0030, SapurV1A.0275s0100, SapurV1A.0213s0160, SapurV1A.0378s0250, SapurV1A.0004s0920, SapurV1A.1271s0120, SapurV1A.0340s0130, SapurV1A.0168s0220, SapurV1A.1666s0050, SapurV1A.0101s0020, SapurV1A.0093s0640, SapurV1A.0836s0110
